Biosynthesis of various plant secondary metabolites - Caldithrix abyssi
KEGG pathway caby00999
Organism: Caldithrix abyssi (Prokaryotes > Bacteria > Calditrichota > Caldithrix)
Genes are placed on KEGG's reference pathway by orthology. The organism may not use every step.
Class: Metabolism > Biosynthesis of other secondary metabolites

Reactions
  L-Methionine => S-Adenosyl-L-methionine. Orthophosphate + Diphosphate + S-Adenosyl-L-methionine <=> ATP + L-Methionine + H2O (R00177, EC 2.5.1.6). Catalysed by S-adenosylmethionine synthetase: metK (Cabys_3892).
  cis-beta-D-Glucosyl-2-hydroxycinnamate => cis-2-Hydroxycinnamate. cis-beta-D-Glucosyl-2-hydroxycinnamate + H2O <=> cis-2-Hydroxycinnamate + D-Glucose (R04998, EC 3.2.1.21). Catalysed by beta-glucosidase: Cabys_1968, Cabys_2101; beta-glucosidase: Cabys_1350.
  3-Dehydroshikimate => 3,5-Dehydroshikimate. 3-Dehydroshikimate + NADP+ <=> 3,5-Dehydroshikimate + NADPH + H+ (R12885, EC 1.1.1.25). Catalysed by shikimate dehydrogenase: aroE (Cabys_2771).
